5-phospho-alpha-D-ribose 1-diphosphate biosynthesis in Oxalicibacterium faecigallinarum

Class: Metabolic intermediate biosynthesis. Proteins placed by automatic annotation (unreviewed entries).

Sub-pathway: 5-phospho-alpha-D-ribose 1-diphosphate from D-ribose 5-phosphate (route I)
Step 1 of 1: ribose-phosphate diphosphokinase (EC 2.7.6.1). Genes: prsA (GCM10008066_21760, A0A8J3F3W9)
  D-ribose 5-phosphate + ATP = 5-phospho-alpha-D-ribose 1-diphosphate + AMP + H(+) [RHEA:15609]
